Organism: Populus trichocarpa
Source: MapMan bin assignment (PLAZA 5.0)

Genes assigned to this bin (3):
- LOC18099159 (BRAP2 RING ZnF UBP domain-containing protein 2)
- LOC7459882 (BRAP2 RING ZnF UBP domain-containing protein 1)
- LOC7462582 (BRAP2 RING ZnF UBP domain-containing protein 2)

MapMan bin: Protein homeostasis > ubiquitin-proteasome system > ubiquitin-fold protein conjugation > ubiquitin conjugation (ubiquitylation) > ubiquitin-ligase E3 activities > RING-domain E3 ligase activities > RING-H2-class ligase activities > ubiquitin protein ligase (BRIZ)
Identifier: 19.2.2.1.4.3.3.4
Parent bin: Protein homeostasis > ubiquitin-proteasome system > ubiquitin-fold protein conjugation > ubiquitin conjugation (ubiquitylation) > ubiquitin-ligase E3 activities > RING-domain E3 ligase activities > RING-H2-class ligase activities
